Glycerol degradation via glycerol kinase pathway in Hanseniaspora uvarum

Class: Polyol metabolism. Proteins placed by automatic annotation (unreviewed entries).

Other members. Genes: AWRI3580_g3270 (A0A1E5RD75)
